pAo_NRRL_2217 (panAsp-GEM): Glycine, serine and threonine metabolism
Organism: Aspergillus oryzae
30 reactions and 45 genes.

1. Alanine-glyoxylate aminotransferase (r717), EC 2.6.1.44
   L-alanine + glyoxylate ⇌ glycine + pyruvate  (mitochondrion)
   Genes: cluster_8530

2. Glycine dehydrogenase (r728), EC 1.4.4.2
   glycine + lipoamide ⇌ CO2 + S-aminomethyldihydrolipoylprotein  (mitochondrion)
   Genes: cluster_682

3. Aminomethyltransferase (r729), EC 2.1.2.10
   glycine + NAD(+) + tetrahydrofolate → CO2 + 5,10-methylenetetrahydrofolate + NADH + NH3  (mitochondrion)
   Genes: cluster_7954

4. Alanine-glyoxylate aminotransferase (r718), EC 2.6.1.44
   L-alanine + glyoxylate ⇌ glycine + pyruvate  (cytoplasm)
   Genes: cluster_2162 or cluster_2969

5. Aminomethyltransferase (r730), EC 2.1.2.10
   glycine + NAD(+) + tetrahydrofolate → CO2 + 5,10-methylenetetrahydrofolate + NADH + NH3  (cytoplasm)
   Genes: cluster_7954

6. Glycyl-tRNA synthetase (r759), EC 6.1.1.14
   ATP + glycine + transfer RNA → AMP + glycyl-tRNA(Gly) + diphosphate  (cytoplasm)
   Genes: cluster_1067

7. Homoserine dehydrogenase (r720), EC 1.1.1.3
   L-aspartate 4-semialdehyde + NADPH → L-homoserine + NADP(+)  (cytoplasm)
   Genes: cluster_11406

8. Homoserine kinase (r724), EC 2.7.1.39
   ATP + L-homoserine → ADP + O-phospho-L-homoserine  (cytoplasm)
   Genes: cluster_11984

9. Threonine synthase (r725), EC 4.2.3.1
   H2O + O-phospho-L-homoserine → phosphate + L-threonine  (cytoplasm)
   Genes: cluster_3363

10. Threonine aldolase (r726), EC 4.1.2.5
   L-threonine → acetaldehyde + glycine  (cytoplasm)
   Genes: cluster_2520 or cluster_4900

11. Threonine dehydrogenase (r731), EC 1.1.1.103
   NAD(+) + L-threonine → L-2-amino-3-oxobutanoate + NADH  (cytoplasm)
   Genes: cluster_11439 or cluster_7540

12. Spontaneous conversion (r733)
   L-2-amino-3-oxobutanoate → aminoacetone + CO2  (cytoplasm)

13. Copper amine oxidase (r741), EC 1.4.3.21, 1.4.3.4, 1.4.3.6
   aminoacetone + H2O + oxygen → hydrogen peroxide + methylglyoxal + NH3  (cytoplasm)
   Genes: cluster_1525 or cluster_1530 or cluster_2318 or cluster_309 or cluster_3596 or cluster_4483

14. Threonine dehydratase (r755), EC 4.3.1.19
   L-threonine → NH3 + 2-oxobutanoate  (cytoplasm)
   Genes: cluster_6983

15. Threonyl tRNA synthetase (r761), EC 6.1.1.3
   ATP + L-threonine + transfer RNA → AMP + L-threonyl-tRNA(Thr) + diphosphate  (cytoplasm)
   Genes: cluster_1864

16. Homoserine dehydrogenase (r722), EC 1.1.1.3
   L-aspartate 4-semialdehyde + NADH → L-homoserine + NAD(+)  (cytoplasm)
   Genes: cluster_11406

17. Phosphoglycerate dehydrogenase (r707), EC 1.1.1.95
   3-phospho-D-glycerate + NAD(+) → NADH + 3-phosphonooxypyruvate  (cytoplasm)
   Genes: cluster_2129 or cluster_2329 or cluster_630 or cluster_7276

18. Phosphoserine aminotransferase (r713), EC 2.6.1.52
   L-glutamate + 3-phosphonooxypyruvate → O-phospho-L-serine + 2-oxoglutarate  (cytoplasm)
   Genes: cluster_1908

19. Phosphoserine phosphatase (r714), EC 3.1.3.3
   O-phospho-L-serine + H2O → phosphate + L-serine  (cytoplasm)
   Genes: cluster_13699 or cluster_8998

20. Cystathionine beta-synthase (r754), EC 4.2.1.22
   L-homocysteine + L-serine → L-cystathionine + H2O  (cytoplasm)
   Genes: cluster_5515

21. Seryl-tRNA synthetase (r757), EC 6.1.1.11
   ATP + L-serine + transfer RNA → AMP + L-seryl-tRNA(Ser) + diphosphate  (cytoplasm)
   Genes: cluster_2129 or cluster_3965

22. Selenocysteine synthase (r762), EC 2.9.1.1
   L-seryl-tRNA(Ser) + selenophosphate → H2O + L-selenocysteinyl-tRNA(Sec) + phosphate  (cytoplasm)

23. Betaine aldehyde dehydrogenase (r749), EC 1.2.1.8
   betaine aldehyde + H2O + NAD(+) → glycine betaine + NADH + hydrogen  (cytoplasm)
   Genes: cluster_2196 or cluster_8273

24. Betaine - homocysteine S-methyltransferase (r751), EC 2.1.1.5
   glycine betaine + L-homocysteine → N,N-dimethylglycine + L-methionine  (cytoplasm)

25. Amine oxidase (r734), EC 1.4.3.4
   aminoacetone + H2O + oxygen → hydrogen peroxide + methylglyoxal + NH3  (mitochondrion)
   Genes: cluster_1666 or cluster_1711 or cluster_3758 or cluster_40 or cluster_8758 or cluster_8819 or cluster_9223

26. Choline dehydrogenase (r748), EC 1.1.99.1
   choline [cytoplasm] + FAD [mitochondrion] → betaine aldehyde [cytoplasm] + FADH2 [mitochondrion]
   Genes: cluster_4871

27. N,N-dimethylglycine oxidase (r752), EC 1.5.99.2
   N,N-dimethylglycine + FAD + H2O → FADH2 + formaldehyde + sarcosine  (mitochondrion)
   Genes: cluster_3209

28. Sarcosine oxidase (r753), EC 1.5.3.1
   H2O + oxygen + sarcosine → formaldehyde + glycine + hydrogen peroxide  (cytoplasm)
   Genes: cluster_9300 and cluster_11213

29. Threonine dehydratase (r756), EC 4.3.1.19
   L-threonine → NH3 + 2-oxobutanoate  (mitochondrion)
   Genes: cluster_6673

30. Threonyl tRNA synthetase (r760), EC 6.1.1.3
   ATP + L-threonine + transfer RNA → AMP + L-threonyl-tRNA(Thr) + diphosphate  (mitochondrion)
   Genes: cluster_1364

Genes: cluster_2129, cluster_2329, cluster_630, cluster_7276, cluster_1908, cluster_13699, cluster_8998, cluster_8530, cluster_2162, cluster_2969, cluster_11406, cluster_11984, cluster_3363, cluster_2520, cluster_4900, cluster_682, cluster_7954, cluster_11439, cluster_7540, cluster_1666, cluster_1711, cluster_3758, cluster_40, cluster_8758, cluster_8819, cluster_9223, cluster_1525, cluster_1530, cluster_2318, cluster_309, cluster_3596, cluster_4483, cluster_4871, cluster_2196, cluster_8273, cluster_3209, cluster_9300, cluster_11213, cluster_5515, cluster_6983, cluster_6673, cluster_3965, cluster_1067, cluster_1364, cluster_1864